AGORA2 Lachnospiraceae nov ERR2221344: Vitamin B2 metabolism
Organism: Lachnospiraceae nov ERR2221344
4 reactions and 7 genes.
Reactions are grouped by the subsystem they have in other AGORA2 strains.

1. GTP diphosphokinase (GTPDPK), EC 2.7.6.5
   ATP + GTP -> AMP + Guanosine 3-diphosphate 5-triphosphate + H+  (cytoplasm)
   Genes: ERR2221344.contigs.RAST.CDS.2316 or ERR2221344.contigs.RAST.CDS.30 or ERR2221344.contigs.RAST.CDS.4620 or ERR2221344.contigs.RAST.CDS.1475

2. 5-Nucleotidase (dTMP) (NTD5_a), EC 3.1.3.35, 3.1.3.5, 3.1.3.89
   H2O + NMN -> phosphate + N-Ribosylnicotinamide  (cytoplasm)
   Genes: ERR2221344.contigs.RAST.CDS.587 or ERR2221344.contigs.RAST.CDS.4376

3. Riboflavin Kinase (RBFK), EC 2.7.1.26
   ATP + Riboflavin -> ADP + FMN + H+  (cytoplasm)
   Genes: ERR2221344.contigs.RAST.CDS.2727 and ERR2221344.contigs.RAST.CDS.2727

4. FMN Adenylyltransferase (FMNAT), EC 2.7.7.2
   ATP + FMN + H+ -> FAD + Diphosphate  (cytoplasm)
   Genes: ERR2221344.contigs.RAST.CDS.2727 and ERR2221344.contigs.RAST.CDS.2727